Pyruvate oxidation in Nonlabens dokdonensis DSW-6

Genome GCF_000332115.1 (Bacteroidota); 3 of 10 orthologous groups present.

- AcoB, Pyruvate/2-oxoglutarate/acetoin dehydrogenase complex, dehydrogenase (E1) component, beta subunit (COG0022; EC 1.2.4.1): DDD_RS04865 (WP_041566937.1, 326 aa), DDD_RS10490 (WP_015362824.1, 714 aa), DDD_RS14955 (WP_015363782.1, 666 aa), DDD_RS16980 (WP_015364202.1, 805 aa)
- AceF, Pyruvate/2-oxoglutarate dehydrogenase complex, dihydrolipoamide acyltransferase (E2) component (COG0508; EC 2.3.1.12): DDD_RS02130 (WP_015361078.1, 445 aa), DDD_RS08165 (WP_015362340.1, 427 aa), DDD_RS09585 (WP_015362640.1, 558 aa), DDD_RS10480 (WP_041567096.1, 449 aa)
- AcoA, TPP-dependent pyruvate or acetoin dehydrogenase subunit alpha (COG1071; EC 1.2.4.1): DDD_RS09580 (WP_041567072.1, 332 aa), DDD_RS10490 (WP_015362824.1, 714 aa), DDD_RS14955 (WP_015363782.1, 666 aa), DDD_RS16980 (WP_015364202.1, 805 aa)
Not found in this genome: PorA (COG0674), PorB (COG1013), PorG (COG1014), PorD (COG1144), PflD (COG1882), AceE (COG2609), PDC1 (COG3961)
